Organism: Homo sapiens

Components:
COQ9 (Ubiquinone biosynthesis protein COQ9, mitochondrial, UniProt O75208)
OAT (Ornithine aminotransferase, mitochondrial, UniProt P04181)
GPT (Alanine aminotransferase 1, UniProt P24298)
THEM5 (Acyl-coenzyme A thioesterase THEM5, UniProt Q8N1Q8)
GPT2 (Alanine aminotransferase 2, UniProt Q8TD30)

hu.MAP: huMAP3_10446.1
Evidence: machine learning method evidence used in automatic assertion (ECO:0008004)

Complex: Predicted complex COQ9-GPT-GPT2-OAT and others
Complex Portal accession: CPX-18547